EMBL GEMs Geobacter pickeringii G13: genome-scale metabolic model of Geobacter pickeringii G13
Built automatically with CarveMe from the RefSeq genome (Machado et al. 2018, PMID 30192979).

The model has 1480 reactions, 1096 metabolites and 844 genes. Metabolites by compartment: cytosol 782, periplasm 182, extracellular space 132.
The model file names no subsystems; reactions are grouped by the subsystem or pathway that their identifiers have in BiGG, VMH, KEGG or MetaCyc, so a group may be only a fragment of its pathway.

Subsystems (reactions, genes):
- Transport, Inner Membrane: 139, 65
- Glycerophospholipid metabolism: 135, 20
- Exchange and demand reactions: 134, 0
- Cell Envelope Biosynthesis: 122, 47
- Cofactor and Prosthetic Group Biosynthesis: 107, 103
- Transport, Outer Membrane Porin: 61, 2
- Lipopolysaccharide Biosynthesis / Recycling: 61, 37
- Alternate Carbon Metabolism: 56, 66
- Nucleotide Salvage Pathway: 52, 45
- Membrane Lipid Metabolism: 49, 24
- Transport: 39, 29
- Inorganic Ion Transport and Metabolism: 36, 32
- Transport, extracellular: 28, 6
- Murein Recycling: 24, 18
- Purine and Pyrimidine Biosynthesis: 23, 26
- Arginine and proline metabolism: 22, 18
- Tyrosine, Tryptophan, and Phenylalanine Metabolism: 21, 30
- Transport, Outer Membrane: 19, 2
- Glycolysis / Gluconeogenesis: 19, 29
- Aromatic Compound degradation: 16, 20
- Amino Acid Metabolism: 15, 16
- Valine, leucine, and isoleucine metabolism: 15, 10
- Oxidative Phosphorylation: 14, 37
- Vitamins and Cofactor Biosynthesis: 13, 13
- Methionine Metabolism: 13, 15
- Reactions with no subsystem: 13, 10
- Energy Metabolism: 13, 32
- Threonine and Lysine Metabolism: 12, 10
- Histidine metabolism: 11, 11
- Nitrogen metabolism: 10, 15
- Pyruvate metabolism: 9, 11
- Cysteine Metabolism: 9, 14
- Central Metabolism: 9, 16
- Murein Biosynthesis: 9, 5
- Citric Acid Cycle: 8, 16
- Folate Metabolism: 8, 4
- Pentose phosphate pathway: 8, 10
- Sulfur metabolism: 7, 8
- 4 hydroxyphenylacetate catabolism: 6, 1
- Lysine metabolism: 6, 4
- Metal Respiration: 6, 4
- Glycine and Serine Metabolism: 6, 6
- Aromatic Compounds Degradation, B Ketoadipate pathway: 4, 1
- Alanine and Aspartate Metabolism: 4, 10
- Glycine, serine and threonine metabolism: 4, 10
- Glutamate metabolism: 4, 8
- Anaplerotic Reactions: 4, 5
- Fatty Acid Degradation: 3, 2
- Lysine biosynthesis: 3, 1
- Nucleotide Metabolism: 3, 3
- Pyrimidine metabolism: 3, 3
- Fatty acid activation: 3, 1
- Glyoxylate and dicarboxylate metabolism: 3, 2
- Methylglyoxal Metabolism: 3, 3
- Valine, leucine and isoleucine degradation: 3, 5
- Tyrosine metabolism: 2, 1
- Butanoate metabolism: 2, 2
- Glycerolipid metabolism: 2, 2
- Redox Metabolism: 2, 2
- Tryptophan metabolism: 2, 3
- Membrane bioenergetics: 2, 1
- Biomass and maintenance functions: 2, 2
- Fatty Acid Metabolism: 2, 0
- Respiration: 2, 1
- Amino acids and related molecules: 2, 0
- Glycine, serine, alanine, and threonine metabolism: 2, 2
- Urea cycle and metabolism of amino groups: 1, 1
- Aminosugars metabolism: 1, 0
- Coenzymes and prosthetic groups: 1, 0
- IMP Biosynthesis: 1, 1
- Stickland Reaction: 1, 0
- Other Amino Acid Metabolism: 1, 1
- Wood Ljungadhl Pathway: 1, 1
- Purine metabolism: 1, 0
- Methane metabolism: 1, 3
- Galactose metabolism: 1, 0
- One carbon pool by folate: 1, 1
- Glyoxylate Metabolism: 1, 1
- Calvin cycle/Pentose phosphate pathway: 1, 0
- Terpenoid backbone biosynthesis: 1, 1
- Citrate cycle (TCA cycle): 1, 0
- Anaplerotic Pathway: 1, 3
- Fructose and mannose metabolism: 1, 1
- Photosynthesis: 1, 1
- NAD Metabolism: 1, 1
- Other: 1, 0
- Nitrite metabolism: 1, 1
- TCA cycle: 1, 1
- Propanoate metabolism: 1, 2
- Pentose and glucuronate interconversions: 1, 0
- Glycogen and sucrose metabolism: 1, 1
- FUM transport: 1, 2
- Lipopolysaccharide biosynthesis: 1, 1
- Cofactor and Prosthetic Group Metabolism: 1, 3
- ATP-driven transport: 1, 5
- Aminosugar metabolism: 1, 1
- Nucleotides and nucleic acids: 1, 0

Biomass reaction Biomass reaction: 0.000215957 10-Formyltetrahydrofolate + 0.497466 L-Alanine + 0.000215957 S-Adenosyl-L-methionine + 0.286451 L-Arginine + 0.233442 L-Asparagine + 0.233442 L-Aspartate + 52.4155 ATP + 0.00504062 Calcium + 0.00504062 Chloride + 0.000557809 Coenzyme A + 9.68419e-05 Co2+ + 0.129292 CTP + 0.000686609 Cu2+ + 0.0886878 L-Cysteine + 0.0253397 DATP + 0.0261638 DCTP + 0.0261638 DGTP + 0.0253397 DTTP + 0.000215957 Flavin adenine dinucleotide oxidized + 0.00650293 Fe2+ + 0.00756142 Fe3+ + 0.254849 L-Glutamine + 0.254849 L-Glutamate + 0.59329 Glycine + 0.208303 GTP + 47.0666 H2O + 0.0917461 L-Histidine + 0.281354 L-Isoleucine + 0.189029 Potassium + 0.436303 L-Leucine + 0.332324 L-Lysine + 0.148832 L-Methionine + 0.00840103 Magnesium + 0.000215957 5,10-Methylenetetrahydrofolate + 0.000669178 Mn2+ + 9.68419e-05 Menaquinol 8 + 0.00177318 Nicotinamide adenine dinucleotide + 0.000432883 Nicotinamide adenine dinucleotide phosphate + 0.179414 L-Phenylalanine + 0.214074 L-Proline + 0.000215957 Pyridoxal 5'-phosphate + 0.000215957 Riboflavin + 0.208977 L-Serine + 0.004201 Sulfate + 0.000215957 5,6,7,8-Tetrahydrofolate + 0.000215957 Thiamine diphosphate + 0.245675 L-Threonine + 0.0550478 L-Tryptophan + 0.133541 L-Tyrosine + 0.0968419 Undecaprenyl-diphospho-N-acetylmuramoyl-(N-acetylglucosamine)-L-ala-D-glu-meso-2,6-diaminopimeloyl-D-ala-D-ala + 0.139553 UTP + 0.409798 L-Valine + 0.000330231 Zinc => 52.2462 ADP + 52.2462 H+ + 52.242 Phosphate + 0.749462 Diphosphate